One subsystem of EMBL GEMs Bacillus bataviensis LMG 21833, a genome-scale metabolic model of Bacillus bataviensis LMG 21833: 10 reactions and 18 genes.
The model file names no subsystems; reactions are grouped by the subsystem or pathway that their identifiers have in BiGG, VMH, KEGG or MetaCyc, so a group may be only a fragment of its pathway.

1. Fumarase, EC 4.2.1.2
   Fumarate + H2O <=> L-Malate  (cytosol)
   Genes: WP_007084237.1 or WP_007087068.1

2. Malate dehydrogenase, EC 1.1.1.37
   L-Malate + NAD+ <=> H+ + NADH + Oxaloacetate  (cytosol)
   Genes: WP_007083483.1 or WP_007087382.1

3. Citrate synthase, EC 2.3.3.3
   Acetyl-CoA + H2O + Oxaloacetate => Citrate + CoA + H+  (cytosol)
   Genes: WP_007084677.1 or WP_007087384.1

4. Aconitase, EC 4.2.1.3
   Citrate <=> Isocitrate  (cytosol)
   Genes: WP_007087041.1

5. Isocitrate dehydrogenase (NADP), EC 1.1.1.42
   Isocitrate + NADP+ <=> 2-Oxoglutarate + CO2 + NADPH  (cytosol)
   Genes: WP_007087383.1

6. 2-Oxogluterate dehydrogenase, EC 2.3.1.61
   2-Oxoglutarate + CoA + NAD+ => CO2 + NADH + Succinyl-CoA  (cytosol)
   Genes: WP_007086734.1 and WP_007086735.1 and WP_007086933.1

7. Succinyl-CoA synthetase (ADP-forming), EC 6.2.1.5
   ATP + CoA + Succinate <=> ADP + Phosphate + Succinyl-CoA  (cytosol)
   Genes: WP_007087759.1 and WP_007087760.1

8. 2 oxoglutarate decarboxylase, EC 4.1.1.71
   2-Oxoglutarate + H+ => CO2 + Succinic semialdehyde  (cytosol)
   Genes: WP_007086492.1

9. Malate dehydrogenase (ubiquinone 8 as acceptor)
   L-Malate + Ubiquinone-8 => Oxaloacetate + Ubiquinol-8  (cytosol)
   Genes: WP_007085983.1

10. Succinate dehydrogenase, EC 1.3.5.1
   FADH2 + Fumarate => FAD + Succinate  (cytosol)
   Genes: WP_007087337.1 and WP_007087338.1 and WP_007087339.1

Subsystem: Citric Acid Cycle